MapMan bin: Protein biosynthesis > organelle machinery > mitochondrial ribosome > large ribosomal subunit proteome > component mtRPL18
Species: Arabidopsis thaliana
Database: MapMan bin assignment (PLAZA 5.0)
Identifier: 17.7.1.1.17
Parent bin: Protein biosynthesis > organelle machinery > mitochondrial ribosome > large ribosomal subunit proteome

Genes assigned to this bin (1):
- AT5G27820 (Ribosomal L18p/L5e family protein)
